Dafachronic acid biosynthesis in Medioppia subpectinata

Class: Steroid hormone biosynthesis. Proteins placed by automatic annotation (unreviewed entries).

Member: cholesterol 7-desaturase (EC 1.14.19.21). Genes: OSB1V03_LOCUS3266 (A0A7R9KGQ4), OSB1V03_LOCUS13409 (A0A7R9Q5G7), OSB1V03_LOCUS14931 (A0A7R9Q6K6)
  cholesterol + NADPH + O2 + H(+) = 7-dehydrocholesterol + NADP(+) + 2 H2O [RHEA:45024]
  cholesterol + NADH + O2 + H(+) = 7-dehydrocholesterol + NAD(+) + 2 H2O [RHEA:51644]
Member: cholesterol 7-desaturase (EC 1.14.19.21). Genes: OSB1V03_LOCUS3972 (A0A7R9KHU6), OSB1V03_LOCUS4869 (A0A7R9KK18), OSB1V03_LOCUS8238 (A0A7R9KRX3), OSB1V03_LOCUS12731 (A0A7R9L071), OSB1V03_LOCUS14327 (A0A7R9Q620)
  cholesterol + NADH + O2 + H(+) = 7-dehydrocholesterol + NAD(+) + 2 H2O [RHEA:51644]
  cholesterol + NADPH + O2 + H(+) = 7-dehydrocholesterol + NADP(+) + 2 H2O [RHEA:45024]
Other members. Genes: OSB1V03_LOCUS2028 (A0A7R9KG67), OSB1V03_LOCUS9435 (A0A7R9KTX6), OSB1V03_LOCUS14309 (A0A7R9L2S6), OSB1V03_LOCUS17704 (A0A7R9LCL6), OSB1V03_LOCUS2987 (A0A7R9PWJ1), OSB1V03_LOCUS8927 (A0A7R9Q187), OSB1V03_LOCUS13018 (A0A7R9Q6A0), OSB1V03_LOCUS15343 (A0A7R9Q756), OSB1V03_LOCUS15524 (A0A7R9Q7B6), OSB1V03_LOCUS15689 (A0A7R9Q7H0)
